One subsystem of EMBL GEMs Azovibrio restrictus DSM 23866, a genome-scale metabolic model of Azovibrio restrictus DSM 23866: 11 reactions and 16 genes.
The model file names no subsystems; reactions are grouped by the subsystem or pathway that their identifiers have in BiGG, VMH, KEGG or MetaCyc, so a group may be only a fragment of its pathway.

1. Oxoglutarate dehydrogenase (dihydrolipoamide S-succinyltransferase), EC 2.3.1.61
   Coenzyme A + S Succinyldihydrolipoamide -> Succinyl-CoA + Dihydrolipoamide  (cytosol)
   Genes: WP_026687303.1

2. Succinyl-CoA synthetase (ADP-forming), EC 6.2.1.5
   ATP + Coenzyme A + Succinate <-> ADP + Phosphate + Succinyl-CoA  (cytosol)
   Genes: WP_026687321.1 and WP_026687322.1

3. Fumarase, EC 4.2.1.2
   Fumarate + H2O <-> L-Malate  (cytosol)
   Genes: WP_026687146.1

4. Malate dehydrogenase, EC 1.1.1.37
   L-Malate + Nicotinamide adenine dinucleotide <-> H+ + Nicotinamide adenine dinucleotide - reduced + Oxaloacetate  (cytosol)
   Genes: WP_026687294.1 or WP_026688123.1

5. Citrate synthase, EC 2.3.3.3
   Acetyl-CoA + H2O + Oxaloacetate -> Citrate + Coenzyme A + H+  (cytosol)
   Genes: WP_026687301.1

6. Aconitase, EC 4.2.1.3
   Citrate <-> Isocitrate  (cytosol)
   Genes: WP_026685709.1

7. Aconitase (half-reaction B, Isocitrate hydro-lyase), EC 4.2.1.3
   Cis-Aconitate + H2O <-> Isocitrate  (cytosol)
   Genes: WP_026685709.1

8. Isocitrate dehydrogenase (NADP), EC 1.1.1.42
   Isocitrate + Nicotinamide adenine dinucleotide phosphate <-> 2-Oxoglutarate + CO2 + Nicotinamide adenine dinucleotide phosphate - reduced  (cytosol)
   Genes: WP_026686594.1 or WP_026686596.1

9. 2-Oxogluterate dehydrogenase, EC 2.3.1.61
   2-Oxoglutarate + Coenzyme A + Nicotinamide adenine dinucleotide -> CO2 + Nicotinamide adenine dinucleotide - reduced + Succinyl-CoA  (cytosol)
   Genes: WP_026687302.1 and WP_026687303.1 and WP_026687304.1

10. Aconitase (half-reaction A, Citrate hydro-lyase), EC 4.2.1.3
   Citrate <-> Cis-Aconitate + H2O  (cytosol)
   Genes: WP_026685709.1

11. Succinate dehydrogenase, EC 1.3.5.1
   Flavin adenine dinucleotide reduced + Fumarate -> Flavin adenine dinucleotide oxidized + Succinate  (cytosol)
   Genes: WP_026687296.1 and WP_026687297.1 and WP_026687298.1 and WP_026687299.1

Genes: WP_026685709.1, WP_026687303.1, WP_026687302.1, WP_026687304.1, WP_026687301.1, WP_026687146.1, WP_026686594.1, WP_026686596.1, WP_026687294.1, WP_026688123.1, WP_026687296.1, WP_026687297.1, WP_026687298.1, WP_026687299.1, WP_026687321.1, WP_026687322.1

Subsystem: Citric Acid Cycle